A KEGG organism pathway
Organism: Epargyreus clarus (Eukaryotes > Animals > Insects > Lepidoptera)
The steps and any description are KEGG's general ones. This genome's genes are matched to them by orthology.
Only part of this genome's gene assignments is listed here.

Interactions and regulation (reference wiring, genes placed by orthology):
- Pex1 is linked to Pex6 (relation type not given).
- Pex7 is linked to Pex5 (relation type not given).
- Pex5 is linked to Pex14 (relation type not given).
- Pex13 is linked to Pex14 (relation type not given).

Genes:
- 140747384: isocitrate dehydrogenase [K00031; EC 1.1.1.42]
- Idh (140753149): isocitrate dehydrogenase [K00031; EC 1.1.1.42]
- Xdh2 (140749508): xanthine dehydrogenase-like [K00106; EC 1.17.1.4, 1.17.3.2]
- 140751027: xanthine dehydrogenase-like [K00106; EC 1.17.1.4, 1.17.3.2]
- 140753653: uncharacterized protein [K00106; EC 1.17.1.4, 1.17.3.2]
- 140757587: xanthine dehydrogenase/oxidase-like [K00106; EC 1.17.1.4, 1.17.3.2]
- 140757597: xanthine dehydrogenase/oxidase-like [K00106; EC 1.17.1.4, 1.17.3.2]
- 140757632: xanthine dehydrogenase/oxidase-like [K00106; EC 1.17.1.4, 1.17.3.2]
- 140755455: acyl-coenzyme A oxidase 1-like [K00232; EC 1.3.3.6]
- Daao1 (140757886): D-aspartate oxidase [K00272; EC 1.4.3.1]
- Daao2 (140749045): D-amino-acid oxidase [K00273; EC 1.4.3.3]
- CRAT (140747777): carnitine O-acetyltransferase [K00624; EC 2.3.1.7]
- Dhap-at (140742882): glyceronephosphate O-acyltransferase [K00649; EC 2.3.1.42]
- Agps (140744135): alkyldihydroxyacetonephosphate synthase [K00803; EC 2.5.1.26]
- 140757423: alanine--glyoxylate aminotransferase-like [K00830; EC 2.6.1.44, 2.6.1.45, 2.6.1.51]
- Mk (140750072): mevalonate kinase [K00869; EC 2.7.1.36]
- Hmgc (140753856): hydroxymethylglutaryl-CoA lyase [K01640; EC 4.1.3.4]
- Amacr (140748082): alpha-methylacyl-CoA racemase [K01796; EC 5.1.99.4]
- Acsl (140748306): long-chain-fatty-acid---CoA ligase [K01897; EC 6.2.1.3]
- 140753982: long-chain-fatty-acid---CoA ligase [K01897; EC 6.2.1.3]
- Cat (140743212): catalase [K03781; EC 1.11.1.6]
- Sod2 (140754129): superoxide dismutase, Fe-Mn family [K04564; EC 1.15.1.1]
- ABCD (140754655): ATP-binding cassette, subfamily D (ALD), member 2 [K05676; EC 7.6.2.4]
- Pmp70 (140750648): ATP-binding cassette, subfamily D (ALD), member 3 [K05677; EC 7.6.2.4]
- Pex2 (140750872): peroxin-2 [K06664; EC 2.3.2.27, 2.3.2.36]
- Dhrs4 (140756260): dehydrogenase/reductase SDR family member 4 [K11147; EC 1.1.-.-]
- Prx5 (140749888): peroxiredoxin 5 [K11187; EC 1.11.1.24]
- Hao (140747375): (S)-2-hydroxy-acid oxidase [K11517; EC 1.1.3.15]
- Hacl (140753721): 2-hydroxyacyl-CoA lyase [K12261; EC 4.1.2.63]
- Mfe2 (140752317): (3R)-3-hydroxyacyl-CoA dehydrogenase / 3a,7a,12a-trihydroxy-5b-cholest-24-enoyl-CoA hydratase / enoyl-CoA hydratase 2 [K12405; EC 1.1.1.-, 4.2.1.107, 4.2.1.119]
- Mpk (140749096): phosphomevalonate kinase [K13273; EC 2.7.4.2]
- Jafrac1 (140747142): peroxiredoxin 1 [K13279; EC 1.11.1.24]
- Pex16 (140743496): peroxin-16 [K13335]
- Pex3 (140745466): peroxin-3 [K13336]
- Pex19 (140756868): peroxin-19 [K13337]
- Pex1 (140748276): peroxin-1 [K13338; EC 3.6.4.-]
- Pex6 (140742726): peroxin-6 [K13339; EC 3.6.4.-]
- Pex7 (140750657): peroxin-7 [K13341]
- Pex5 (140753170): peroxin-5 [K13342]
- Pex14 (140757267): peroxin-14 [K13343]
- Pex13 (140756759): peroxin-13 [K13344]
- Pex12 (140746014): peroxin-12 [K13345]
- Pex10 (140756535): peroxin-10 [K13346; EC 2.3.2.27]
- 140756001: Mpv17-like protein [K13349]
- Pex11ab (140752409): peroxin-11B [K13352]
- PMP34 (140756028): solute carrier family 25 (peroxisomal adenine nucleotide transporter), member 17 [K13354]
- 140750318: acyl-coenzyme A diphosphatase NUDT19, mitochondrial [K13355; EC 3.6.1.77]

The pathway described above: Peroxisome - Epargyreus clarus
KEGG pathway eclr04146
Class: Cellular Processes > Transport and catabolism

Peroxisomes are essential organelles that play a key role in redox signalling and lipid homeostasis. They contribute to many crucial metabolic processes such as fatty acid oxidation, biosynthesis of ether lipids and free radical detoxification. The biogenesis of peroxisomes starts with the early peroxins PEX3, PEX16 and PEX19 and proceeds via several steps. The import of membrane proteins into peroxisomes needs PEX19 for recognition, targeting and insertion via docking at PEX3. Matrix proteins in the cytosol are recognized by peroxisomal targeting signals (PTS) and transported to the docking complex at the peroxisomal membrane. Peroxisomes' deficiencies lead to severe and often fatal inherited peroxisomal disorders (PD). PDs are usually classified in two groups. The first group is disorders of peroxisome biogenesis which include Zellweger syndrome, and the second group is single peroxisomal enzyme deficiencies.
